Organism: Fragaria vesca
Source: PlantRegMap
Method: promoter scan with the factor's binding motif, no further support

Genes with the motif in their promoter (935):
gene00108-v1.0-hybrid gene00125-v1.0-hybrid gene00143-v1.0-hybrid gene00171-v1.0-hybrid gene00213-v1.0-hybrid gene00381-v1.0-hybrid gene00389-v1.0-hybrid gene00432-v1.0-hybrid gene00532-v1.0-hybrid gene00584-v1.0-hybrid gene00653-v1.0-hybrid gene00702-v1.0-hybrid gene00741-v1.0-hybrid gene00742-v1.0-hybrid gene00745-v1.0-hybrid gene00749-v1.0-hybrid gene00790-v1.0-hybrid gene00917-v1.0-hybrid gene00926-v1.0-hybrid gene00937-v1.0-hybrid gene01031-v1.0-hybrid gene01034-v1.0-hybrid gene01063-v1.0-hybrid gene01073-v1.0-hybrid gene01078-v1.0-hybrid
gene01092-v1.0-hybrid gene01117-v1.0-hybrid gene01198-v1.0-hybrid gene01214-v1.0-hybrid gene01230-v1.0-hybrid gene01286-v1.0-hybrid gene01300-v1.0-hybrid gene01351-v1.0-hybrid gene01386-v1.0-hybrid gene01421-v1.0-hybrid gene01424-v1.0-hybrid gene01470-v1.0-hybrid gene01471-v1.0-hybrid gene01487-v1.0-hybrid gene01504-v1.0-hybrid gene01575-v1.0-hybrid gene01647-v1.0-hybrid gene01705-v1.0-hybrid gene01709-v1.0-hybrid gene01775-v1.0-hybrid gene01784-v1.0-hybrid gene01785-v1.0-hybrid gene01930-v1.0-hybrid gene01932-v1.0-hybrid gene01943-v1.0-hybrid
gene01961-v1.0-hybrid gene01973-v1.0-hybrid gene02109-v1.0-hybrid gene02134-v1.0-hybrid gene02145-v1.0-hybrid gene02146-v1.0-hybrid gene02156-v1.0-hybrid gene02160-v1.0-hybrid gene02219-v1.0-hybrid gene02289-v1.0-hybrid gene02359-v1.0-hybrid gene02360-v1.0-hybrid gene02391-v1.0-hybrid gene02403-v1.0-hybrid gene02445-v1.0-hybrid gene02491-v1.0-hybrid gene02496-v1.0-hybrid gene02507-v1.0-hybrid gene02515-v1.0-hybrid gene02545-v1.0-hybrid gene02546-v1.0-hybrid gene02580-v1.0-hybrid gene02601-v1.0-hybrid gene02608-v1.0-hybrid gene02609-v1.0-hybrid
gene02662-v1.0-hybrid gene02663-v1.0-hybrid gene02676-v1.0-hybrid gene02694-v1.0-hybrid gene03022-v1.0-hybrid gene03057-v1.0-hybrid gene03084-v1.0-hybrid gene03087-v1.0-hybrid gene03104-v1.0-hybrid gene03108-v1.0-hybrid gene03242-v1.0-hybrid gene03243-v1.0-hybrid gene03252-v1.0-hybrid gene03333-v1.0-hybrid gene03373-v1.0-hybrid gene03379-v1.0-hybrid gene03416-v1.0-hybrid gene03432-v1.0-hybrid gene03456-v1.0-hybrid gene03464-v1.0-hybrid gene03467-v1.0-hybrid gene03487-v1.0-hybrid gene03504-v1.0-hybrid gene03555-v1.0-hybrid gene03611-v1.0-hybrid
gene03628-v1.0-hybrid gene03636-v1.0-hybrid gene03748-v1.0-hybrid gene03866-v1.0-hybrid gene03868-v1.0-hybrid gene03931-v1.0-hybrid gene03975-v1.0-hybrid gene04166-v1.0-hybrid gene04309-v1.0-hybrid gene04310-v1.0-hybrid gene04324-v1.0-hybrid gene04395-v1.0-hybrid gene04488-v1.0-hybrid gene04533-v1.0-hybrid gene04570-v1.0-hybrid gene04811-v1.0-hybrid gene04813-v1.0-hybrid gene04879-v1.0-hybrid gene04906-v1.0-hybrid gene04917-v1.0-hybrid gene04929-v1.0-hybrid gene04959-v1.0-hybrid gene04971-v1.0-hybrid gene05046-v1.0-hybrid gene05052-v1.0-hybrid
gene05061-v1.0-hybrid gene05082-v1.0-hybrid gene05170-v1.0-hybrid gene05194-v1.0-hybrid gene05227-v1.0-hybrid gene05231-v1.0-hybrid gene05251-v1.0-hybrid gene05252-v1.0-hybrid gene05294-v1.0-hybrid gene05323-v1.0-hybrid gene05345-v1.0-hybrid gene05355-v1.0-hybrid gene05356-v1.0-hybrid gene05388-v1.0-hybrid gene05400-v1.0-hybrid gene05401-v1.0-hybrid gene05411-v1.0-hybrid gene05454-v1.0-hybrid gene05484-v1.0-hybrid gene05542-v1.0-hybrid gene05576-v1.0-hybrid gene05577-v1.0-hybrid gene05588-v1.0-hybrid gene05593-v1.0-hybrid gene05614-v1.0-hybrid
gene05626-v1.0-hybrid gene05671-v1.0-hybrid gene05672-v1.0-hybrid gene05813-v1.0-hybrid gene05820-v1.0-hybrid gene05911-v1.0-hybrid gene05934-v1.0-hybrid gene05948-v1.0-hybrid gene05957-v1.0-hybrid gene06002-v1.0-hybrid gene06031-v1.0-hybrid gene06040-v1.0-hybrid gene06076-v1.0-hybrid gene06150-v1.0-hybrid gene06350-v1.0-hybrid gene06376-v1.0-hybrid gene06377-v1.0-hybrid gene06403-v1.0-hybrid gene06413-v1.0-hybrid gene06428-v1.0-hybrid gene06594-v1.0-hybrid gene06597-v1.0-hybrid gene06602-v1.0-hybrid gene06627-v1.0-hybrid gene06645-v1.0-hybrid
gene06682-v1.0-hybrid gene06683-v1.0-hybrid gene06732-v1.0-hybrid gene06752-v1.0-hybrid gene06791-v1.0-hybrid gene06820-v1.0-hybrid gene06848-v1.0-hybrid gene06851-v1.0-hybrid gene06853-v1.0-hybrid gene06866-v1.0-hybrid gene06869-v1.0-hybrid gene06874-v1.0-hybrid gene06884-v1.0-hybrid gene06885-v1.0-hybrid gene06895-v1.0-hybrid gene06922-v1.0-hybrid gene07041-v1.0-hybrid gene07048-v1.0-hybrid gene07053-v1.0-hybrid gene07387-v1.0-hybrid gene07388-v1.0-hybrid gene07399-v1.0-hybrid gene07401-v1.0-hybrid gene07430-v1.0-hybrid gene07461-v1.0-hybrid
gene07595-v1.0-hybrid gene07637-v1.0-hybrid gene07699-v1.0-hybrid gene07707-v1.0-hybrid gene07784-v1.0-hybrid gene07894-v1.0-hybrid gene07920-v1.0-hybrid gene08002-v1.0-hybrid gene08003-v1.0-hybrid gene08077-v1.0-hybrid gene08088-v1.0-hybrid gene08116-v1.0-hybrid gene08140-v1.0-hybrid gene08146-v1.0-hybrid gene08148-v1.0-hybrid gene08168-v1.0-hybrid gene08183-v1.0-hybrid gene08200-v1.0-hybrid gene08230-v1.0-hybrid gene08272-v1.0-hybrid gene08273-v1.0-hybrid gene08293-v1.0-hybrid gene08314-v1.0-hybrid gene08322-v1.0-hybrid gene08360-v1.0-hybrid
gene08402-v1.0-hybrid gene08427-v1.0-hybrid gene08446-v1.0-hybrid gene08498-v1.0-hybrid gene08562-v1.0-hybrid gene08763-v1.0-hybrid gene08793-v1.0-hybrid gene08819-v1.0-hybrid gene08863-v1.0-hybrid gene08878-v1.0-hybrid gene08879-v1.0-hybrid gene08917-v1.0-hybrid gene08934-v1.0-hybrid gene08997-v1.0-hybrid gene09027-v1.0-hybrid gene09031-v1.0-hybrid gene09036-v1.0-hybrid gene09138-v1.0-hybrid gene09160-v1.0-hybrid gene09171-v1.0-hybrid gene09176-v1.0-hybrid gene09226-v1.0-hybrid gene09236-v1.0-hybrid gene09250-v1.0-hybrid gene09341-v1.0-hybrid
gene09389-v1.0-hybrid gene09406-v1.0-hybrid gene09407-v1.0-hybrid gene09502-v1.0-hybrid gene09596-v1.0-hybrid gene09693-v1.0-hybrid gene09698-v1.0-hybrid gene09701-v1.0-hybrid gene09742-v1.0-hybrid gene09743-v1.0-hybrid gene09819-v1.0-hybrid gene09828-v1.0-hybrid gene09832-v1.0-hybrid gene09879-v1.0-hybrid gene09899-v1.0-hybrid gene10013-v1.0-hybrid gene10093-v1.0-hybrid gene10136-v1.0-hybrid gene10196-v1.0-hybrid gene10233-v1.0-hybrid gene10279-v1.0-hybrid gene10488-v1.0-hybrid gene10528-v1.0-hybrid gene10542-v1.0-hybrid gene10544-v1.0-hybrid
gene10573-v1.0-hybrid gene10687-v1.0-hybrid gene10708-v1.0-hybrid gene10768-v1.0-hybrid gene10778-v1.0-hybrid gene10781-v1.0-hybrid gene10790-v1.0-hybrid gene10824-v1.0-hybrid gene10906-v1.0-hybrid gene10907-v1.0-hybrid gene10926-v1.0-hybrid gene10950-v1.0-hybrid gene11008-v1.0-hybrid gene11084-v1.0-hybrid gene11132-v1.0-hybrid gene11150-v1.0-hybrid gene11151-v1.0-hybrid gene11194-v1.0-hybrid gene11228-v1.0-hybrid gene11259-v1.0-hybrid gene11379-v1.0-hybrid gene11390-v1.0-hybrid gene11446-v1.0-hybrid gene11453-v1.0-hybrid gene11466-v1.0-hybrid
gene11468-v1.0-hybrid gene11479-v1.0-hybrid gene11505-v1.0-hybrid gene11507-v1.0-hybrid gene11528-v1.0-hybrid gene11564-v1.0-hybrid gene11642-v1.0-hybrid gene11676-v1.0-hybrid gene11682-v1.0-hybrid gene11851-v1.0-hybrid gene11854-v1.0-hybrid gene11857-v1.0-hybrid gene11870-v1.0-hybrid gene11883-v1.0-hybrid gene11949-v1.0-hybrid gene11959-v1.0-hybrid gene12102-v1.0-hybrid gene12113-v1.0-hybrid gene12126-v1.0-hybrid gene12167-v1.0-hybrid gene12170-v1.0-hybrid gene12183-v1.0-hybrid gene12200-v1.0-hybrid gene12222-v1.0-hybrid gene12223-v1.0-hybrid
gene12261-v1.0-hybrid gene12286-v1.0-hybrid gene12295-v1.0-hybrid gene12325-v1.0-hybrid gene12369-v1.0-hybrid gene12373-v1.0-hybrid gene12385-v1.0-hybrid gene12410-v1.0-hybrid gene12535-v1.0-hybrid gene12554-v1.0-hybrid gene12613-v1.0-hybrid gene12754-v1.0-hybrid gene12880-v1.0-hybrid gene12889-v1.0-hybrid gene12925-v1.0-hybrid gene12956-v1.0-hybrid gene12957-v1.0-hybrid gene13034-v1.0-hybrid gene13039-v1.0-hybrid gene13040-v1.0-hybrid gene13086-v1.0-hybrid gene13090-v1.0-hybrid gene13104-v1.0-hybrid gene13105-v1.0-hybrid gene13207-v1.0-hybrid
gene13208-v1.0-hybrid gene13374-v1.0-hybrid gene13444-v1.0-hybrid gene13480-v1.0-hybrid gene13519-v1.0-hybrid gene13550-v1.0-hybrid gene13569-v1.0-hybrid gene13606-v1.0-hybrid gene13609-v1.0-hybrid gene13656-v1.0-hybrid gene13794-v1.0-hybrid gene13829-v1.0-hybrid gene13831-v1.0-hybrid gene13834-v1.0-hybrid gene13867-v1.0-hybrid gene13888-v1.0-hybrid gene13904-v1.0-hybrid gene13906-v1.0-hybrid gene13924-v1.0-hybrid gene13925-v1.0-hybrid gene13952-v1.0-hybrid gene14015-v1.0-hybrid gene14020-v1.0-hybrid gene14087-v1.0-hybrid gene14146-v1.0-hybrid
gene14205-v1.0-hybrid gene14206-v1.0-hybrid gene14286-v1.0-hybrid gene14300-v1.0-hybrid gene14324-v1.0-hybrid gene14361-v1.0-hybrid gene14362-v1.0-hybrid gene14376-v1.0-hybrid gene14395-v1.0-hybrid gene14540-v1.0-hybrid gene14546-v1.0-hybrid gene14559-v1.0-hybrid gene14569-v1.0-hybrid gene14686-v1.0-hybrid gene14700-v1.0-hybrid gene14787-v1.0-hybrid gene14788-v1.0-hybrid gene14884-v1.0-hybrid gene14885-v1.0-hybrid gene14937-v1.0-hybrid gene15050-v1.0-hybrid gene15054-v1.0-hybrid gene15073-v1.0-hybrid gene15074-v1.0-hybrid gene15100-v1.0-hybrid
gene15151-v1.0-hybrid gene15155-v1.0-hybrid gene15181-v1.0-hybrid gene15189-v1.0-hybrid gene15240-v1.0-hybrid gene15329-v1.0-hybrid gene15334-v1.0-hybrid gene15348-v1.0-hybrid gene15367-v1.0-hybrid gene15480-v1.0-hybrid gene15490-v1.0-hybrid gene15513-v1.0-hybrid gene15570-v1.0-hybrid gene15584-v1.0-hybrid gene15631-v1.0-hybrid gene15822-v1.0-hybrid gene15827-v1.0-hybrid gene15836-v1.0-hybrid gene15837-v1.0-hybrid gene15838-v1.0-hybrid gene15841-v1.0-hybrid gene15853-v1.0-hybrid gene16069-v1.0-hybrid gene16101-v1.0-hybrid gene16117-v1.0-hybrid
gene16125-v1.0-hybrid gene16138-v1.0-hybrid gene16191-v1.0-hybrid gene16192-v1.0-hybrid gene16393-v1.0-hybrid gene16426-v1.0-hybrid gene16469-v1.0-hybrid gene16510-v1.0-hybrid gene16524-v1.0-hybrid gene16570-v1.0-hybrid gene16592-v1.0-hybrid gene16621-v1.0-hybrid gene16713-v1.0-hybrid gene16723-v1.0-hybrid gene16724-v1.0-hybrid gene16743-v1.0-hybrid gene16750-v1.0-hybrid gene16775-v1.0-hybrid gene16823-v1.0-hybrid gene16891-v1.0-hybrid gene16911-v1.0-hybrid gene16936-v1.0-hybrid gene17076-v1.0-hybrid gene17091-v1.0-hybrid gene17185-v1.0-hybrid
gene17195-v1.0-hybrid gene17196-v1.0-hybrid gene17276-v1.0-hybrid gene17320-v1.0-hybrid gene17334-v1.0-hybrid gene17362-v1.0-hybrid gene17392-v1.0-hybrid gene17428-v1.0-hybrid gene17559-v1.0-hybrid gene17613-v1.0-hybrid gene17693-v1.0-hybrid gene17733-v1.0-hybrid gene17754-v1.0-hybrid gene17780-v1.0-hybrid gene17781-v1.0-hybrid gene17816-v1.0-hybrid gene17821-v1.0-hybrid gene17842-v1.0-hybrid gene17849-v1.0-hybrid gene17976-v1.0-hybrid gene18047-v1.0-hybrid gene18055-v1.0-hybrid gene18064-v1.0-hybrid gene18165-v1.0-hybrid gene18168-v1.0-hybrid
gene18180-v1.0-hybrid gene18182-v1.0-hybrid gene18198-v1.0-hybrid gene18284-v1.0-hybrid gene18320-v1.0-hybrid gene18326-v1.0-hybrid gene18375-v1.0-hybrid gene18451-v1.0-hybrid gene18453-v1.0-hybrid gene18568-v1.0-hybrid gene18576-v1.0-hybrid gene18649-v1.0-hybrid gene18661-v1.0-hybrid gene18775-v1.0-hybrid gene18778-v1.0-hybrid gene18792-v1.0-hybrid gene18798-v1.0-hybrid gene18822-v1.0-hybrid gene18830-v1.0-hybrid gene18948-v1.0-hybrid gene18951-v1.0-hybrid gene18989-v1.0-hybrid gene19122-v1.0-hybrid gene19376-v1.0-hybrid gene19384-v1.0-hybrid
gene19484-v1.0-hybrid gene19485-v1.0-hybrid gene19489-v1.0-hybrid gene19512-v1.0-hybrid gene19572-v1.0-hybrid gene19586-v1.0-hybrid gene19606-v1.0-hybrid gene19641-v1.0-hybrid gene19662-v1.0-hybrid gene19729-v1.0-hybrid gene19779-v1.0-hybrid gene19796-v1.0-hybrid gene19999-v1.0-hybrid gene20014-v1.0-hybrid gene20029-v1.0-hybrid gene20046-v1.0-hybrid gene20093-v1.0-hybrid gene20130-v1.0-hybrid gene20152-v1.0-hybrid gene20202-v1.0-hybrid gene20228-v1.0-hybrid gene20263-v1.0-hybrid gene20267-v1.0-hybrid gene20305-v1.0-hybrid gene20317-v1.0-hybrid
gene20318-v1.0-hybrid gene20377-v1.0-hybrid gene20402-v1.0-hybrid gene20429-v1.0-hybrid gene20444-v1.0-hybrid gene20477-v1.0-hybrid gene20482-v1.0-hybrid gene20500-v1.0-hybrid gene20544-v1.0-hybrid gene20572-v1.0-hybrid gene20582-v1.0-hybrid gene20584-v1.0-hybrid gene20603-v1.0-hybrid gene20607-v1.0-hybrid gene20614-v1.0-hybrid gene20718-v1.0-hybrid gene20748-v1.0-hybrid gene20787-v1.0-hybrid gene20803-v1.0-hybrid gene20909-v1.0-hybrid gene20910-v1.0-hybrid gene20918-v1.0-hybrid gene21029-v1.0-hybrid gene21040-v1.0-hybrid gene21094-v1.0-hybrid
gene21130-v1.0-hybrid gene21133-v1.0-hybrid gene21134-v1.0-hybrid gene21165-v1.0-hybrid gene21170-v1.0-hybrid gene21171-v1.0-hybrid gene21176-v1.0-hybrid gene21191-v1.0-hybrid gene21199-v1.0-hybrid gene21232-v1.0-hybrid gene21237-v1.0-hybrid gene21246-v1.0-hybrid gene21248-v1.0-hybrid gene21331-v1.0-hybrid gene21335-v1.0-hybrid gene21573-v1.0-hybrid gene21581-v1.0-hybrid gene21609-v1.0-hybrid gene21614-v1.0-hybrid gene21656-v1.0-hybrid gene21765-v1.0-hybrid gene21792-v1.0-hybrid gene21833-v1.0-hybrid gene21849-v1.0-hybrid gene21876-v1.0-hybrid
gene21888-v1.0-hybrid gene21889-v1.0-hybrid gene21932-v1.0-hybrid gene21933-v1.0-hybrid gene22057-v1.0-hybrid gene22058-v1.0-hybrid gene22083-v1.0-hybrid gene22084-v1.0-hybrid gene22088-v1.0-hybrid gene22105-v1.0-hybrid gene22108-v1.0-hybrid gene22250-v1.0-hybrid gene22276-v1.0-hybrid gene22296-v1.0-hybrid gene22318-v1.0-hybrid gene22430-v1.0-hybrid gene22441-v1.0-hybrid gene22471-v1.0-hybrid gene22555-v1.0-hybrid gene22558-v1.0-hybrid gene22565-v1.0-hybrid gene22680-v1.0-hybrid gene22701-v1.0-hybrid gene22723-v1.0-hybrid gene22792-v1.0-hybrid
gene22848-v1.0-hybrid gene22868-v1.0-hybrid gene22874-v1.0-hybrid gene22877-v1.0-hybrid gene22878-v1.0-hybrid gene22884-v1.0-hybrid gene22902-v1.0-hybrid gene22942-v1.0-hybrid gene22978-v1.0-hybrid gene22979-v1.0-hybrid gene23031-v1.0-hybrid gene23095-v1.0-hybrid gene23116-v1.0-hybrid gene23117-v1.0-hybrid gene23164-v1.0-hybrid gene23167-v1.0-hybrid gene23168-v1.0-hybrid gene23192-v1.0-hybrid gene23285-v1.0-hybrid gene23331-v1.0-hybrid gene23350-v1.0-hybrid gene23365-v1.0-hybrid gene23403-v1.0-hybrid gene23427-v1.0-hybrid gene23494-v1.0-hybrid
gene23520-v1.0-hybrid gene23546-v1.0-hybrid gene23565-v1.0-hybrid gene23621-v1.0-hybrid gene23654-v1.0-hybrid gene23712-v1.0-hybrid gene23717-v1.0-hybrid gene23743-v1.0-hybrid gene23755-v1.0-hybrid gene23985-v1.0-hybrid gene24012-v1.0-hybrid gene24040-v1.0-hybrid gene24066-v1.0-hybrid gene24130-v1.0-hybrid gene24223-v1.0-hybrid gene24249-v1.0-hybrid gene24294-v1.0-hybrid gene24357-v1.0-hybrid gene24414-v1.0-hybrid gene24425-v1.0-hybrid gene24468-v1.0-hybrid gene24530-v1.0-hybrid gene24541-v1.0-hybrid gene24545-v1.0-hybrid gene24560-v1.0-hybrid
gene24609-v1.0-hybrid gene24636-v1.0-hybrid gene24881-v1.0-hybrid gene24914-v1.0-hybrid gene24915-v1.0-hybrid gene24917-v1.0-hybrid gene24989-v1.0-hybrid gene24991-v1.0-hybrid gene25003-v1.0-hybrid gene25007-v1.0-hybrid gene25013-v1.0-hybrid gene25034-v1.0-hybrid gene25171-v1.0-hybrid gene25198-v1.0-hybrid gene25234-v1.0-hybrid gene25247-v1.0-hybrid gene25255-v1.0-hybrid gene25276-v1.0-hybrid gene25290-v1.0-hybrid gene25309-v1.0-hybrid gene25310-v1.0-hybrid gene25321-v1.0-hybrid gene25383-v1.0-hybrid gene25388-v1.0-hybrid gene25391-v1.0-hybrid
gene25395-v1.0-hybrid gene25413-v1.0-hybrid gene25424-v1.0-hybrid gene25476-v1.0-hybrid gene25484-v1.0-hybrid gene25511-v1.0-hybrid gene25532-v1.0-hybrid gene25539-v1.0-hybrid gene25542-v1.0-hybrid gene25601-v1.0-hybrid gene25721-v1.0-hybrid gene25722-v1.0-hybrid gene25730-v1.0-hybrid gene25732-v1.0-hybrid gene25736-v1.0-hybrid gene25916-v1.0-hybrid gene25974-v1.0-hybrid gene26031-v1.0-hybrid gene26036-v1.0-hybrid gene26212-v1.0-hybrid gene26236-v1.0-hybrid gene26244-v1.0-hybrid gene26247-v1.0-hybrid gene26256-v1.0-hybrid gene26264-v1.0-hybrid
gene26276-v1.0-hybrid gene26298-v1.0-hybrid gene26312-v1.0-hybrid gene26392-v1.0-hybrid gene26398-v1.0-hybrid gene26425-v1.0-hybrid gene26515-v1.0-hybrid gene26546-v1.0-hybrid gene26583-v1.0-hybrid gene26590-v1.0-hybrid gene26658-v1.0-hybrid gene26693-v1.0-hybrid gene26696-v1.0-hybrid gene26708-v1.0-hybrid gene26709-v1.0-hybrid gene26716-v1.0-hybrid gene26771-v1.0-hybrid gene26831-v1.0-hybrid gene27045-v1.0-hybrid gene27048-v1.0-hybrid gene27074-v1.0-hybrid gene27309-v1.0-hybrid gene27360-v1.0-hybrid gene27387-v1.0-hybrid gene27410-v1.0-hybrid
gene27452-v1.0-hybrid gene27500-v1.0-hybrid gene27534-v1.0-hybrid gene27572-v1.0-hybrid gene27635-v1.0-hybrid gene27644-v1.0-hybrid gene27710-v1.0-hybrid gene27714-v1.0-hybrid gene27739-v1.0-hybrid gene27766-v1.0-hybrid gene27817-v1.0-hybrid gene27835-v1.0-hybrid gene27909-v1.0-hybrid gene27981-v1.0-hybrid gene27982-v1.0-hybrid gene27983-v1.0-hybrid gene28031-v1.0-hybrid gene28032-v1.0-hybrid gene28055-v1.0-hybrid gene28061-v1.0-hybrid gene28129-v1.0-hybrid gene28139-v1.0-hybrid gene28162-v1.0-hybrid gene28207-v1.0-hybrid gene28225-v1.0-hybrid
gene28280-v1.0-hybrid gene28281-v1.0-hybrid gene28284-v1.0-hybrid gene28325-v1.0-hybrid gene28326-v1.0-hybrid gene28329-v1.0-hybrid gene28335-v1.0-hybrid gene28336-v1.0-hybrid gene28338-v1.0-hybrid gene28587-v1.0-hybrid gene28636-v1.0-hybrid gene28669-v1.0-hybrid gene28673-v1.0-hybrid gene28674-v1.0-hybrid gene28692-v1.0-hybrid gene28693-v1.0-hybrid gene28694-v1.0-hybrid gene28746-v1.0-hybrid gene28775-v1.0-hybrid gene28797-v1.0-hybrid gene28828-v1.0-hybrid gene28857-v1.0-hybrid gene28896-v1.0-hybrid gene28916-v1.0-hybrid gene28917-v1.0-hybrid
gene28934-v1.0-hybrid gene28950-v1.0-hybrid gene28965-v1.0-hybrid gene28971-v1.0-hybrid gene28979-v1.0-hybrid gene28995-v1.0-hybrid gene29018-v1.0-hybrid gene29078-v1.0-hybrid gene29118-v1.0-hybrid gene29173-v1.0-hybrid gene29201-v1.0-hybrid gene29362-v1.0-hybrid gene29463-v1.0-hybrid gene29548-v1.0-hybrid gene29551-v1.0-hybrid gene29552-v1.0-hybrid gene29583-v1.0-hybrid gene29599-v1.0-hybrid gene29612-v1.0-hybrid gene29639-v1.0-hybrid gene29666-v1.0-hybrid gene29766-v1.0-hybrid gene29769-v1.0-hybrid gene29785-v1.0-hybrid gene29817-v1.0-hybrid
gene29928-v1.0-hybrid gene30017-v1.0-hybrid gene30052-v1.0-hybrid gene30081-v1.0-hybrid gene30092-v1.0-hybrid gene30318-v1.0-hybrid gene30332-v1.0-hybrid gene30372-v1.0-hybrid gene30420-v1.0-hybrid gene30481-v1.0-hybrid gene30741-v1.0-hybrid gene30762-v1.0-hybrid gene30849-v1.0-hybrid gene30856-v1.0-hybrid gene30929-v1.0-hybrid gene30933-v1.0-hybrid gene31077-v1.0-hybrid gene31124-v1.0-hybrid gene31203-v1.0-hybrid gene31222-v1.0-hybrid gene31340-v1.0-hybrid gene31342-v1.0-hybrid gene31408-v1.0-hybrid gene31422-v1.0-hybrid gene31498-v1.0-hybrid
gene31525-v1.0-hybrid gene31529-v1.0-hybrid gene31596-v1.0-hybrid gene31597-v1.0-hybrid gene31639-v1.0-hybrid gene31736-v1.0-hybrid gene31740-v1.0-hybrid gene31745-v1.0-hybrid gene31747-v1.0-hybrid gene31781-v1.0-hybrid gene31789-v1.0-hybrid gene31792-v1.0-hybrid gene31832-v1.0-hybrid gene31837-v1.0-hybrid gene31851-v1.0-hybrid gene31997-v1.0-hybrid gene31998-v1.0-hybrid gene32065-v1.0-hybrid gene32152-v1.0-hybrid gene32187-v1.0-hybrid gene32224-v1.0-hybrid gene32253-v1.0-hybrid gene32276-v1.0-hybrid gene32310-v1.0-hybrid gene32336-v1.0-hybrid
gene32424-v1.0-hybrid gene32512-v1.0-hybrid gene32522-v1.0-hybrid gene32546-v1.0-hybrid gene32556-v1.0-hybrid gene32601-v1.0-hybrid gene32610-v1.0-hybrid gene32619-v1.0-hybrid gene32622-v1.0-hybrid gene32646-v1.0-hybrid gene32655-v1.0-hybrid gene32676-v1.0-hybrid gene32686-v1.0-hybrid gene33826-v1.0-hybrid gene33838-v1.0-hybrid gene33890-v1.0-hybrid gene33892-v1.0-hybrid gene33914-v1.0-hybrid gene33916-v1.0-hybrid gene33920-v1.0-hybrid gene33921-v1.0-hybrid gene33930-v1.0-hybrid gene33958-v1.0-hybrid gene33960-v1.0-hybrid gene33972-v1.0-hybrid
gene33982-v1.0-hybrid gene34035-v1.0-hybrid gene34096-v1.0-hybrid gene34110-v1.0-hybrid gene34112-v1.0-hybrid gene34113-v1.0-hybrid gene34132-v1.0-hybrid gene34134-v1.0-hybrid gene34136-v1.0-hybrid gene34164-v1.0-hybrid gene34178-v1.0-hybrid gene34253-v1.0-hybrid gene34281-v1.0-hybrid gene34283-v1.0-hybrid gene34349-v1.0-hybrid gene34352-v1.0-hybrid gene34353-v1.0-hybrid gene34354-v1.0-hybrid gene34357-v1.0-hybrid gene34361-v1.0-hybrid gene34365-v1.0-hybrid gene34397-v1.0-hybrid gene34404-v1.0-hybrid gene34417-v1.0-hybrid gene34444-v1.0-hybrid
gene34472-v1.0-hybrid gene34531-v1.0-hybrid gene34560-v1.0-hybrid gene34603-v1.0-hybrid gene34604-v1.0-hybrid gene34605-v1.0-hybrid gene34606-v1.0-hybrid gene34607-v1.0-hybrid gene34608-v1.0-hybrid gene34640-v1.0-hybrid gene34719-v1.0-hybrid gene34728-v1.0-hybrid gene34776-v1.0-hybrid gene34777-v1.0-hybrid gene34784-v1.0-hybrid gene34834-v1.0-hybrid gene34938-v1.0-hybrid gene34994-v1.0-hybrid gene34995-v1.0-hybrid gene35003-v1.0-hybrid gene35024-v1.0-hybrid gene35039-v1.0-hybrid gene35040-v1.0-hybrid gene35043-v1.0-hybrid gene35061-v1.0-hybrid
gene35146-v1.0-hybrid gene35161-v1.0-hybrid gene35163-v1.0-hybrid gene35164-v1.0-hybrid gene35173-v1.0-hybrid gene35183-v1.0-hybrid gene35185-v1.0-hybrid gene35186-v1.0-hybrid gene35190-v1.0-hybrid gene35220-v1.0-hybrid

Regulon: gene12682-v1.0-hybrid targets
